# RNA processing > RNA modification > mRNA methylation > adenosine N6-methylation > adenosine N6-methyltransferase complex > regulatory component FIP37

Organism: Triticum dicoccoides
Source: MapMan bin assignment (PLAZA 5.0)

Genes assigned to this bin (2):
- LOC119337685 (FKBP12-interacting protein of 37 kDa-like)
- TRIDC7AG030200

Identifier: 16.5.8.1.1.3
Parent bin: RNA processing > RNA modification > mRNA methylation > adenosine N6-methylation > adenosine N6-methyltransferase complex
